Organism: Agarivorans albus MKT 106. Proteins placed by automatic annotation (unreviewed entries).

Sub-pathway: chorismate from D-erythrose 4-phosphate and phosphoenolpyruvate
Step 1 of 7: 3-deoxy-7-phosphoheptulonate synthase (EC 2.5.1.54). Genes: AALB_0656 (R9PR30)
  D-erythrose 4-phosphate + phosphoenolpyruvate + H2O = 7-phospho-2-dehydro-3-deoxy-D-arabino-heptonate + phosphate [RHEA:14717]
Step 2 of 7: 3-dehydroquinate synthase (EC 4.2.3.4). Genes: aroB (AALB_4096, R9PUE2)
  7-phospho-2-dehydro-3-deoxy-D-arabino-heptonate = 3-dehydroquinate + phosphate [RHEA:21968]
Step 3 of 7: 3-dehydroquinate dehydratase (EC 4.2.1.10). Genes: aroQ (AALB_2376, R9PTE8)
  3-dehydroquinate = 3-dehydroshikimate + H2O [RHEA:21096]
Step 4 of 7: shikimate dehydrogenase (NADP(+)) (EC 1.1.1.25). Genes: aroE (AALB_0352, R9PG07)
  shikimate + NADP(+) = 3-dehydroshikimate + NADPH + H(+) [RHEA:17737]
Step 5 of 7: shikimate kinase (EC 2.7.1.71). Genes: aroK (AALB_4097, R9PRI9)
  shikimate + ATP = 3-phosphoshikimate + ADP + H(+) [RHEA:13121]
Step 6 of 7: 3-phosphoshikimate 1-carboxyvinyltransferase (EC 2.5.1.19). Genes: aroA (AALB_2032, R9PKR2)
  3-phosphoshikimate + phosphoenolpyruvate = 5-O-(1-carboxyvinyl)-3-phosphoshikimate + phosphate [RHEA:21256]
Step 7 of 7: chorismate synthase (EC 4.2.3.5). Genes: aroC (AALB_3739, R9PQM9)
  5-O-(1-carboxyvinyl)-3-phosphoshikimate = chorismate + phosphate [RHEA:21020]

Pathway: chorismate biosynthesis (metabolic intermediate biosynthesis) in Agarivorans albus MKT 106.
